Protoheme degradation in Enhydra lutris kenyoni

Class: Porphyrin-containing compound metabolism. Proteins placed by automatic annotation (unreviewed entries).

Member: biliverdin reductase (EC 1.3.1.24). Genes: LOC111157033 (A0A2Y9KK16)
  (4Z,15Z)-bilirubin IXalpha + NAD(+) = biliverdin IXalpha + NADH + H(+) [RHEA:15797]
  (4Z,15Z)-bilirubin IXalpha + NADP(+) = biliverdin IXalpha + NADPH + H(+) [RHEA:15793]
